Organism: Deinococcus indicus. Proteins placed by automatic annotation (unreviewed entries).

Sub-pathway: D-alanine from L-alanine
Step 1 of 1: alanine racemase (EC 5.1.1.1). Genes: CBQ26_17160 (A0A246BF17)
  L-alanine = D-alanine [RHEA:20249]

Pathway: D-alanine biosynthesis (amino-acid biosynthesis) in Deinococcus indicus.
